Organism: Micromonas commoda
Source: MapMan bin assignment (PLAZA 5.0)

6-4-type photolyase (1):
MCO04G063

Class II photolyase (3):
MCO01G340 MCO16G424 MCO05G034

MapMan bin: DNA damage response > photoreactivation
Identifier: 14.9
Parent bin: DNA damage response
Child terms with annotated genes: DNA damage response > photoreactivation > 6-4-type photolyase (UVR3) (1); DNA damage response > photoreactivation > class II photolyase (PHR1) (3)
